A KEGG organism pathway
Organism: Pontivivens nitratireducens (Prokaryotes > Bacteria > Alphaproteobacteria > Pontivivens)
Projected from a reference pathway through KEGG orthologs, so not all of it need apply to this organism.

Reactions
- L-Glutamate => L-Glutamyl 5-phosphate. ATP + L-Glutamate <=> ADP + L-Glutamyl 5-phosphate (R00239, EC 2.7.2.11). Catalysed by glutamate 5-kinase: G8E03_12105.
- L-Glutamyl 5-phosphate => L-Glutamate 5-semialdehyde. L-Glutamate 5-semialdehyde + Orthophosphate + NADP+ <=> L-Glutamyl 5-phosphate + NADPH + H+ (R03313, EC 1.2.1.41). Catalysed by glutamate-5-semialdehyde dehydrogenase: G8E03_12095.

Name of this pathway: Carbapenem biosynthesis - Pontivivens nitratireducens
KEGG pathway mon00332
Class: Metabolism > Biosynthesis of other secondary metabolites
